One subsystem of EMBL GEMs Bacillus psychrosaccharolyticus ATCC 23296, a genome-scale metabolic model of Bacillus psychrosaccharolyticus ATCC 23296: 26 reactions and 10 genes.
The model file names no subsystems; reactions are grouped by the subsystem or pathway that their identifiers have in BiGG, VMH, KEGG or MetaCyc, so a group may be only a fragment of its pathway.

1. Murein D,D-endopeptidase (murein5px4p) (periplasm)
   H2O + Two disacharide linked murein units, pentapeptide crosslinked tetrapeptide (A2pm->D-ala) (middle of chain) => Two linked disacharide pentapeptide and tetrapeptide murein units (uncrosslinked, middle of chain)  (periplasm)
   Genes: WP_040372511.1

2. Murein D,D-endopeptidase (murein4px4px4p) (periplasm)
   H2O + Three disacharide linked murein units (tetrapeptide crosslinked tetrapeptide (A2pm->D-ala) & tetrapeptide corsslinked tetrapeptide (A2pm->D-ala)) (middle of chain) => Three disacharide linked murein units (tetrapeptide crosslinked tetrapeptide (A2pm->D-ala), one uncrosslinked tetrapaptide) (middle of chain)  (periplasm)
   Genes: WP_040372511.1

3. Murein lytic transglycosylase (murein4px4p4p) (periplasm)
   Three disacharide linked murein units (tetrapeptide crosslinked tetrapeptide (A2pm->D-ala), one uncrosslinked tetrapaptide) (middle of chain) => N-Acetyl-D-glucosamine(anhydrous)N-Acetylmuramyl-tetrapeptide + Two disacharide linked murein units, tetrapeptide corsslinked tetrapeptide (A2pm->D-ala) (middle of chain)  (periplasm)
   Genes: WP_040374862.1 or WP_081704748.1

4. N-Acetyl-D-glucosamine(anhydrous)N-Acetylmuramyl-tetrapeptide amidase (periplasm)
   N-Acetyl-D-glucosamine(anhydrous)N-Acetylmuramyl-tetrapeptide + H2O => L-alanine-D-glutamate-meso-2,6-diaminoheptanedioate-D-alanine + N-Acetyl-D-glucosamine(anhydrous)N-Acetylmuramic acid  (periplasm)
   Genes: WP_040376425.1

5. GlcNAc-anhMurNAc tetrapeptide transport in via proton symport (periplasm)
   N-Acetyl-D-glucosamine(anhydrous)N-Acetylmuramyl-tetrapeptide [periplasm] + H+ [periplasm] => N-Acetyl-D-glucosamine(anhydrous)N-Acetylmuramyl-tetrapeptide [cytosol] + H+ [cytosol]

6. N-Acetyl-D-glucosamine(anhydrous)N-Acetylmuramyl-tetrapeptide amidase
   N-Acetyl-D-glucosamine(anhydrous)N-Acetylmuramyl-tetrapeptide + H2O => L-alanine-D-glutamate-meso-2,6-diaminoheptanedioate-D-alanine + N-Acetyl-D-glucosamine(anhydrous)N-Acetylmuramic acid  (cytosol)
   Genes: WP_040376425.1

7. Tetrapeptide L,D-carboxypeptidase
   L-alanine-D-glutamate-meso-2,6-diaminoheptanedioate-D-alanine + H2O => L-alanine-D-glutamate-meso-2,6-diaminoheptanedioate + D-Alanine  (cytosol)
   Genes: WP_040374937.1

8. UDP-N-acetylmuramate:L-alanyl-gamma-D-glutamyl-meso-diaminopimelate ligase
   L-alanine-D-glutamate-meso-2,6-diaminoheptanedioate + ATP + UDP-N-acetylmuramate => ADP + H+ + Phosphate + UDP-N-acetylmuramoyl-L-alanyl-D-gamma-glutamyl-meso-2,6-diaminopimelate  (cytosol)

9. N-Acetyl-D-glucosamine(anhydrous)N-Acetylmuramyl beta -1,4-N-acetylglucosaminidase
   N-Acetyl-D-glucosamine(anhydrous)N-Acetylmuramic acid + H2O => N-Acetyl-D-glucosamine + 1,6-anhydrous-N-Acetylmuramate  (cytosol)
   Genes: WP_081704694.1

10. N-acetylglucosamine kinase, EC 2.7.1.59
   N-Acetyl-D-glucosamine + ATP => N-Acetyl-D-glucosamine 6-phosphate + ADP + H+  (cytosol)

11. 1,6-anhydrous-N-Acetylmuramate kinase
   1,6-anhydrous-N-Acetylmuramate + ATP + H2O => N-acetylmuramate 6-phosphate + ADP + H+  (cytosol)
   Genes: WP_051387361.1

12. N-Acetyl-D-glucosamine(anhydrous)N-Acetylmuramyl-tetrapeptide L,D-carboxypeptidase
   N-Acetyl-D-glucosamine(anhydrous)N-Acetylmuramyl-tetrapeptide + H2O => D-Alanine + N-Acetyl-D-glucosamine(anhydrous)N-Acetylmuramyl-tripeptide  (cytosol)
   Genes: WP_040374937.1

13. N-Acetyl-D-glucosamine(anhydrous)N-Acetylmuramyl-tripeptide amidase
   N-Acetyl-D-glucosamine(anhydrous)N-Acetylmuramyl-tripeptide + H2O => L-alanine-D-glutamate-meso-2,6-diaminoheptanedioate + N-Acetyl-D-glucosamine(anhydrous)N-Acetylmuramic acid  (cytosol)
   Genes: WP_040376425.1

14. N-Acetyl-D-glucosamine(anhydrous)N-Acetylmuramyl-tripeptide beta -1,4-N-acetylglucosaminidase
   N-Acetyl-D-glucosamine(anhydrous)N-Acetylmuramyl-tripeptide + H2O => N-Acetyl-D-glucosamine + 1,6-anhydrous-N-Acetylmuramyl-tripeptide  (cytosol)
   Genes: WP_081704694.1

15. Anhydrous-N-Acetylmuramyl-tripeptide amidase
   1,6-anhydrous-N-Acetylmuramyl-tripeptide + H2O => L-alanine-D-glutamate-meso-2,6-diaminoheptanedioate + 1,6-anhydrous-N-Acetylmuramate  (cytosol)
   Genes: WP_040376425.1

16. N-Acetyl-D-glucosamine(anhydrous)N-Acetylmuramyl-tetrapeptide beta -1,4-N-acetylglucosaminidase
   N-Acetyl-D-glucosamine(anhydrous)N-Acetylmuramyl-tetrapeptide + H2O => N-Acetyl-D-glucosamine + 1,6-anhydrous-N-Acetylmuramyl-tetrapeptide  (cytosol)
   Genes: WP_081704694.1

17. Anhydrous-N-Acetylmuramyl-tetrapeptide amidase
   1,6-anhydrous-N-Acetylmuramyl-tetrapeptide + H2O => L-alanine-D-glutamate-meso-2,6-diaminoheptanedioate-D-alanine + 1,6-anhydrous-N-Acetylmuramate  (cytosol)
   Genes: WP_040376425.1

18. Anhydrous-N-Acetylmuramyl-tetrapeptide L,D-carboxypeptidase
   1,6-anhydrous-N-Acetylmuramyl-tetrapeptide + H2O => D-Alanine + 1,6-anhydrous-N-Acetylmuramyl-tripeptide  (cytosol)
   Genes: WP_040374937.1

19. Murein D,D-endopeptidase (murein4px4p) (periplasm)
   H2O + Two disacharide linked murein units, tetrapeptide corsslinked tetrapeptide (A2pm->D-ala) (middle of chain) => Two linked disacharide tetrapeptide murein units (uncrosslinked, middle of chain)  (periplasm)
   Genes: WP_040372511.1

20. Murein lytic transglycosylase (murein4p4p) (periplasm)
   Two linked disacharide tetrapeptide murein units (uncrosslinked, middle of chain) => 2 N-Acetyl-D-glucosamine(anhydrous)N-Acetylmuramyl-tetrapeptide  (periplasm)
   Genes: WP_040374862.1 or WP_081704748.1

21. Murein L,D-endopeptidase (murein3px3p) (periplasm)
   H2O + Two disacharide linked murein units, tripeptide crosslinked tripeptide (A2pm->A2pm) (middle of chain) => Two linked disacharide tripeptide murein units (uncrosslinked, middle of chain)  (periplasm)
   Genes: WP_040374847.1 or WP_040376493.1 or WP_051387461.1

22. Murein lytic transglycosylase (murein3p3p) (periplasm)
   Two linked disacharide tripeptide murein units (uncrosslinked, middle of chain) => 2 N-Acetyl-D-glucosamine(anhydrous)N-Acetylmuramyl-tripeptide  (periplasm)
   Genes: WP_040374862.1 or WP_081704748.1

23. N-Acetyl-D-glucosamine(anhydrous)N-Acetylmuramyl-tripeptide amidase (periplasm)
   N-Acetyl-D-glucosamine(anhydrous)N-Acetylmuramyl-tripeptide + H2O => L-alanine-D-glutamate-meso-2,6-diaminoheptanedioate + N-Acetyl-D-glucosamine(anhydrous)N-Acetylmuramic acid  (periplasm)
   Genes: WP_040376425.1

24. GlcNAc-anhMurNAc tripeptide transport in via proton symport (periplasm)
   N-Acetyl-D-glucosamine(anhydrous)N-Acetylmuramyl-tripeptide [periplasm] + H+ [periplasm] => N-Acetyl-D-glucosamine(anhydrous)N-Acetylmuramyl-tripeptide [cytosol] + H+ [cytosol]

25. Murein L,D-endopeptidase (murein5px3p) (periplasm)
   H2O + Two disacharide linked murein units, pentapeptide corsslinked tripeptide (A2pm->A2pm) (middle of chain) => Two linked disacharide pentapeptide and tripeptide murein units (uncrosslinked, middle of chain)  (periplasm)
   Genes: WP_040374847.1 or WP_040376493.1 or WP_051387461.1

26. Murein lytic transglycosylase (murein4p3p) (periplasm)
   Two linked disacharide tetrapeptide and tripeptide murein units (uncrosslinked, middle of chain) => N-Acetyl-D-glucosamine(anhydrous)N-Acetylmuramyl-tripeptide + N-Acetyl-D-glucosamine(anhydrous)N-Acetylmuramyl-tetrapeptide  (periplasm)
   Genes: WP_040374862.1 or WP_081704748.1

Subsystem: Murein Recycling